Porphyrin and chlorophyll metabolism in Sorghum bicolor
Subsystem of Path2Models BMID000000141104, a genome-scale metabolic model of Sorghum bicolor. It holds 40 reactions and 39 genes.
The model assigns no subsystems; reactions are grouped by the KEGG pathway of their KEGG reaction, so a group may be only a fragment of its pathway. Arrows are two-way because the pipeline did not curate directions.

1. chlorophyll chlorophyllidohydrolase, EC 3.1.1.14
   H2O + chlorophyll a ⇌ H(+) + phytol + chlorophyllide a  (intracellular)
   Genes: SORBI_01g021520 or SORBI_02g012300 or SORBI_09g016840

2. chlorophyll chlorophyllidohydrolase, EC 3.1.1.14
   H(+) + phytol + chlorophyllide b ⇌ chlorophyll b + H2O  (intracellular)
   Genes: SORBI_01g021520 or SORBI_02g012300 or SORBI_09g016840

3. chlorophyllide-b:phytyl-diphosphate phytyltransferase, EC 2.5.1.-, 2.5.1.62
   H(+) + chlorophyll b + diphosphate(3-) ⇌ H(+) + Phytyl diphosphate + chlorophyllide b  (intracellular)
   Genes: SORBI_09g016840 or SORBI_01g021520 or SORBI_02g012300

4. chlorophyllide-a:phytyl-diphosphate phytyltransferase, EC 2.5.1.62, 3.1.1.14
   H(+) + diphosphate(3-) + chlorophyll a ⇌ H(+) + chlorophyllide a + Phytyl diphosphate  (intracellular)
   Genes: SORBI_09g016840 or SORBI_01g021520 or SORBI_02g012300

5. Chlorophyllide-a:NADP+ 7,8-oxidoreductase, EC 1.3.1.33
   H(+) + NADPH + monovinyl protochlorophyllide a ⇌ NADP(+) + chlorophyllide a  (intracellular)
   Genes: SORBI_01g018230 or SORBI_06g033030

6. chlorophyllide-a,NADPH:oxygen 7(1)-oxidoreductase (hydroxylating), EC 1.14.13.122
   H2O + NADP(+) + 71-hydroxychlorophyllide a ⇌ H(+) + dioxygen + NADPH + chlorophyllide a  (intracellular)
   Genes: SORBI_03g046660

7. ATP-dependent ferredoxin:protochlorophyllide-a 7,8-oxidoreductase, EC 1.3.7.7
   reduced ferredoxin + 2 ATP + chlorophyllide a ⇌ oxidized ferredoxin + 2 ADP + 2 phosphate + monovinyl protochlorophyllide a  (intracellular)
   Genes: SORBI_01g018230 or SORBI_06g033030

8. (3Z)-phytochromobilin:ferredoxin oxidoreductase, EC 1.3.7.4
   reduced ferredoxin + biliverdin(2-) ⇌ oxidized ferredoxin + (3Z)-phytochromobilin  (intracellular)
   Genes: SORBI_03g045760

9. magnesium-protoporphyrin-IX 13-monomethyl ester,NADPH:oxygen oxidoreductase (hydroxylating), EC 1.14.13.81
   2 H2O + NADP(+) + divinyl protochlorophyllide a ⇌ H(+) + dioxygen + NADPH + 131-oxo-magnesium-protoporphyrin IX 13-monomethyl ester  (intracellular)
   Genes: SORBI_03g011270

10. magnesium-protoporphyrin-IX 13-monomethyl ester,NADPH:oxygen oxidoreductase (hydroxylating), EC 1.14.13.81
   2 H2O + NADP(+) + 131-oxo-magnesium-protoporphyrin IX 13-monomethyl ester ⇌ H(+) + dioxygen + NADPH + 131-hydroxy-magnesium-protoporphyrin IX 13-monomethyl ester  (intracellular)
   Genes: SORBI_03g011270

11. magnesium-protoporphyrin-IX 13-monomethyl ester,NADPH:oxygen oxidoreductase (hydroxylating), EC 1.14.13.81
   H2O + NADP(+) + 131-hydroxy-magnesium-protoporphyrin IX 13-monomethyl ester ⇌ H(+) + dioxygen + NADPH + magnesium-protoporphyrin IX 13-monomethyl ester  (intracellular)
   Genes: SORBI_03g011270

12. S-adenosyl-L-methionine:magnesium-protoporphyrin-IX O-methyltransferase, EC 2.1.1.11
   S-adenosyl-L-homocysteine + magnesium-protoporphyrin IX 13-monomethyl ester ⇌ S-adenosyl-L-methionine + Mg-protoporphyrin  (intracellular)
   Genes: SORBI_10g002100

13. coproporphyrinogen-III:S-adenosyl-L-methionine oxidoreductase(decarboxylating), EC 1.3.99.22
   2 CO(2) + 2 5'-deoxyadenosine + protoporphyrinogen(2-) + 2 L-methionine zwitterion ⇌ 2 S-adenosyl-L-methionine + coproporphyrinogen III(4-)  (intracellular)
   Genes: SORBI_01g049090 or SORBI_06g028140 or SORBI_07g006160

14. Coproporphyrinogen:oxygen oxidoreductase(decarboxylating), EC 1.3.3.3
   2 H(+) + dioxygen + coproporphyrinogen III(4-) ⇌ 2 CO(2) + 2 H2O + protoporphyrinogen(2-)  (intracellular)
   Genes: SORBI_06g028140 or SORBI_07g006160 or SORBI_01g049090

15. Uroporphyrinogen-III carboxy-lyase, EC 4.1.1.37
   4 H(+) + uroporphyrinogen III(8-) ⇌ 4 CO(2) + coproporphyrinogen III(4-)  (intracellular)
   Genes: SORBI_01g036030 or SORBI_03g028330

16. Uroporphyrinogen I carboxy-lyase, EC 4.1.1.37
   4 H(+) + uroporphyrinogen I ⇌ 4 CO(2) + coproporphyrinogen I  (intracellular)
   Genes: SORBI_01g036030 or SORBI_03g028330

17. protoporphyrinogen-IX:oxygen oxidoreductase, EC 1.3.3.4
   3 hydrogen peroxide + Protoporphyrin ⇌ protoporphyrinogen(2-) + 3 dioxygen  (intracellular)
   Genes: SORBI_03g011670 or SORBI_06g020950

18. Hemoglobin:oxygen oxidoreductase (alpha-methylene-oxydizing, hydroxylating), EC 1.14.99.3
   Fe(3+) + 3 H2O + carbon monoxide(1+) + biliverdin(2-) + FAD + globin ⇌ FADH2 + 3 dioxygen + hemoglobin  (intracellular)
   Genes: SORBI_10g023510

19. pheophorbide-a,NADPH:oxygen oxidoreductase (biladiene-forming), EC 1.14.12.20
   H(+) + dioxygen + NADPH + Pheophorbide a ⇌ NADP(+) + Red chlorophyll catabolite  (intracellular)
   Genes: SORBI_01g047120

20. primary fluorescent chlorophyll catabolite:NADP+ oxidoreductase, EC 1.3.1.80
   H(+) + NADPH + Red chlorophyll catabolite ⇌ 2 H(+) + primary fluorescent chlorophyll catabolite + NADP(+)  (intracellular)
   Genes: SORBI_03g012660

21. chlorophyllide-a:NADP+ 7,8-oxidoreductase, EC 1.3.1.33
   H(+) + NADPH + divinyl protochlorophyllide a ⇌ Divinyl chlorophyllide a + NADP(+)  (intracellular)
   Genes: SORBI_01g018230 or SORBI_06g033030

22. L-glutamate-semialdehyde: NADP+ oxidoreductase(L-glutamyl-tRNA(Glu)-forming), EC 1.2.1.70
   H(+) + NADPH + L-glutamyl-tRNA(Glu) ⇌ (S)-4-amino-5-oxopentanoic acid zwitterion + NADP(+) + tRNA(Glu)  (intracellular)
   Genes: SORBI_01g017860 or SORBI_06g030160

23. 7(1)-hydroxychlorophyllide-a,NADPH:oxygen 7(1)-oxidoreductase, EC 1.14.13.122
   H(+) + 2 H2O + NADP(+) + chlorophyllide b ⇌ H(+) + dioxygen + NADPH + 71-hydroxychlorophyllide a  (intracellular)
   Genes: SORBI_03g046660

24. 7(1)-hydroxychlorophyllide-a:NAD+ oxidoreductase, EC 1.1.1.294
   H(+) + NADH(2-) + chlorophyllide b ⇌ NAD(+) + 71-hydroxychlorophyllide a  (intracellular)
   Genes: SORBI_01g013080 or SORBI_03g001100

25. 7(1)-hydroxychlorophyllide-a:NADP+ oxidoreductase, EC 1.1.1.294
   H(+) + NADPH + chlorophyllide b ⇌ NADP(+) + 71-hydroxychlorophyllide a  (intracellular)
   Genes: SORBI_01g013080 or SORBI_03g001100

26. 7(1)-hydroxychlorophyll-a:NADP+ oxidoreductase, EC 1.1.1.294
   H(+) + chlorophyll b + NADPH ⇌ 71-hydroxychlorophyll a + NADP(+)  (intracellular)
   Genes: SORBI_01g013080 or SORBI_03g001100

27. 7(1)-hydroxychlorophyll-a:NAD+ oxidoreductase, EC 1.1.1.294
   H(+) + NADH(2-) + chlorophyll b ⇌ 71-hydroxychlorophyll a + NAD(+)  (intracellular)
   Genes: SORBI_01g013080 or SORBI_03g001100

28. R09058
   3 H(+) + H(+) + Geranylgeranyl diphosphate + 3 NADPH + Bacteriochlorophyllide a ⇌ diphosphate(3-) + bacteriochlorophyll a + 3 NADP(+)  (intracellular)
   Genes: SORBI_09g016840 or SORBI_03g010340 or SORBI_04g028050

29. R09057
   3 H(+) + Bacteriochlorophyllide b + Geranylgeranyl diphosphate + 3 NADPH ⇌ diphosphate(3-) + 3 NADP(+) + Bacterio-chlorophyll b  (intracellular)
   Genes: SORBI_09g016840 or SORBI_03g010340 or SORBI_04g028050

30. protoheme IX farnesyltransferase, EC 2.5.1.-
   H2O + heme b + Farnesyl diphosphate ⇌ diphosphate(3-) + ferroheme o  (intracellular)
   Genes: SORBI_01g045820

31. R07412
   ferroheme o ⇌ heme a  (intracellular)
   Genes: SORBI_07g028610

32. L-glutamate:tRNA(Glu) ligase (AMP-forming), EC 6.1.1.17, 6.1.1.24
   ATP + L-glutamate + tRNA(Glu) ⇌ diphosphate(3-) + AMP + L-glutamyl-tRNA(Glu)  (intracellular)
   Genes: SORBI_01g019490 or SORBI_01g047560 or SORBI_04g001710

33. protoporphyrinogen IX:menaquinone oxidoreductase, EC 1.3.5.3
   Protoporphyrin + 3 Menaquinol ⇌ protoporphyrinogen(2-) + 3 Menaquinone  (intracellular)
   Genes: SORBI_03g011670 or SORBI_06g020950

34. Magnesium-protoporphyrin IX chelatase, EC 6.6.1.1
   H2O + ATP + Mg(2+) + Protoporphyrin ⇌ 3 H(+) + ADP + phosphate + Mg-protoporphyrin  (intracellular)
   Genes: SORBI_01g003860 or SORBI_06g032740 or SORBI_08g004300

35. R06268
   H2O + an oxidized electron acceptor + magnesium-protoporphyrin IX 13-monomethyl ester ⇌ AH2 + 131-hydroxy-magnesium-protoporphyrin IX 13-monomethyl ester  (intracellular)
   Genes: SORBI_03g011270

36. R06269
   AH2 + 131-oxo-magnesium-protoporphyrin IX 13-monomethyl ester ⇌ an oxidized electron acceptor + 131-hydroxy-magnesium-protoporphyrin IX 13-monomethyl ester  (intracellular)
   Genes: SORBI_03g011270

37. R06270
   AH2 + divinyl protochlorophyllide a ⇌ an oxidized electron acceptor + 131-oxo-magnesium-protoporphyrin IX 13-monomethyl ester  (intracellular)
   Genes: SORBI_03g011270

38. protoheme ferro-lyase (protoporphyrin-forming), EC 4.99.1.1
   2 H(+) + heme b ⇌ Fe(2+) + Protoporphyrin  (intracellular)
   Genes: SORBI_02g020320 or SORBI_04g000740 or SORBI_04g022900

39. Hydroxymethylbilane hydro-lyase(cyclizing), EC 4.2.1.75
   H2O + uroporphyrinogen III(8-) ⇌ preuroporphyrinogen(8-)  (intracellular)
   Genes: SORBI_01g044830

40. porphobilinogen:(4-[2-carboxyethyl]-3-[carboxymethyl]pyrrol-2-yl)methyltransferase (hydrolysing), EC 2.5.1.61, 4.2.1.24, 4.3.1.8
   H2O + 4 porphobilinogen(1-) ⇌ 4 NH4(+) + preuroporphyrinogen(8-)  (intracellular)
   Genes: SORBI_04g004630 or SORBI_04g004640